Purine nucleoside salvage in Pseudonocardia alni

Class: Purine metabolism. Proteins placed by automatic annotation (unreviewed entries).

Member: purine-nucleoside phosphorylase (EC 2.4.2.1). Genes: HDA37_003971 (A0A852WD65)
  a purine 2'-deoxy-D-ribonucleoside + phosphate = a purine nucleobase + 2-deoxy-alpha-D-ribose 1-phosphate [RHEA:36431]
